Type II secretion/Type IV pili in Candidatus Parcubacteria bacterium

Genome GCA_025999335.1 (Other_Bacteria); 6 of 27 orthologous groups present.

- GspE, Type II secretion system/type IV pilus assembly ATPase GspE/PulE/PilB (COG2804): KatS3mg097_053 (BCX15161.1, 414 aa), KatS3mg097_173 (BCX15281.1, 565 aa), KatS3mg097_335 (BCX15443.1, 548 aa), KatS3mg097_473 (BCX15581.1, 568 aa)
- GspF, Type II secretion system/type IV pilus membrane platform protein GspF/PulF/PilC (COG1459): KatS3mg097_052 (BCX15160.1, 361 aa), KatS3mg097_172 (BCX15280.1, 407 aa), KatS3mg097_475 (BCX15583.1, 400 aa)
- GspL, Type II secretion system/type IV pilus alignment protein GspL/PulL/PilM (COG4972): KatS3mg097_469 (BCX15577.1, 346 aa)
- GspO, Type II secretion system/type IV prepilin peptidase GspO/PulO/PilD (COG1989): KatS3mg097_476 (BCX15584.1, 286 aa)
- GspO, Type II secretion system/type IV prepilin peptidase GspO/PulO/PilD (COG2165): KatS3mg097_048 (BCX15156.1, 152 aa), KatS3mg097_050 (BCX15158.1, 193 aa), KatS3mg097_051 (BCX15159.1, 585 aa), KatS3mg097_192 (BCX15300.1, 213 aa), KatS3mg097_262 (BCX15370.1, 207 aa), KatS3mg097_265 (BCX15373.1, 177 aa), KatS3mg097_268 (BCX15376.1, 181 aa), KatS3mg097_486 (BCX15594.1, 206 aa), KatS3mg097_622 (BCX15730.1, 411 aa)
- PilT, Type IV pilus retraction ATPase PilT/PilU (COG2805): KatS3mg097_474 (BCX15582.1, 353 aa)
Not found in this genome: EpsS (COG6003), FimT (COG4970), GspC (COG3031), GspD (COG1450), GspM (COG3166), GspN (COG6001), GspS (COG6002), ComE (COG4796), PulJ (COG4795), PilO (COG3167), FimV (COG3170), PilA (COG4969), PilE (COG4968), PilF (COG3063), PilJ (COG6004), PilV (COG4967), PilW (COG4966), PilX (COG4726), PilY1 (COG3419), PilX2 (COG6006), PilY2 (COG6005)
